A KEGG organism pathway
Organism: Natronorubrum aibiense (Prokaryotes > Archaea > Methanobacteriota > Natronorubrum)
Genes are placed on KEGG's reference pathway by orthology. The organism may not use every step.

## Genes
GCU68_12705: anthranilate synthase component I [K01657; EC 4.1.3.27]
trpE (GCU68_15840): anthranilate synthase component I [K01657; EC 4.1.3.27]
GCU68_12700: aminodeoxychorismate/anthranilate synthase component II [K01658; EC 4.1.3.27]
GCU68_15845: anthranilate/aminodeoxychorismate synthase component II [K01658; EC 4.1.3.27]
GCU68_04265: spermidine/putrescine ABC transporter substrate-binding protein [K02055]
GCU68_04250: ABC transporter permease subunit [K02053]
GCU68_04260: ABC transporter permease subunit [K02054]
GCU68_18000: ATP-binding cassette domain-containing protein [K02052]
GCU68_04100: ABC transporter substrate-binding protein [K01999]
GCU68_08835: ABC transporter substrate-binding protein [K01999]
GCU68_10700: ABC transporter substrate-binding protein [K01999]
GCU68_12485: ABC transporter substrate-binding protein [K01999]
GCU68_10695: branched-chain amino acid ABC transporter permease [K01997]
GCU68_12480: branched-chain amino acid ABC transporter permease [K01997]
GCU68_10690: branched-chain amino acid ABC transporter permease [K01998]
GCU68_12475: branched-chain amino acid ABC transporter permease [K01998]
GCU68_10685: ATP-binding cassette domain-containing protein [K01995]
GCU68_12470: ATP-binding cassette domain-containing protein [K01995]
GCU68_10680: ATP-binding cassette domain-containing protein [K01996]
GCU68_12465: ATP-binding cassette domain-containing protein [K01996]
GCU68_13540: MBL fold metallo-hydrolase [K13075; EC 3.1.1.81]
GCU68_13795: AMP-binding protein [K01897; EC 6.2.1.3]
GCU68_04660: AMP-binding protein [K01897; EC 6.2.1.3]
GCU68_06800: AMP-binding protein [K01897; EC 6.2.1.3]
GCU68_17860: AMP-binding protein [K01897; EC 6.2.1.3]
GCU68_15610: long-chain-fatty-acid--CoA ligase [K01897; EC 6.2.1.3]
GCU68_15900: endoglucanase [K01218; EC 3.2.1.78]
GCU68_10390: ABC transporter substrate-binding protein [K02035]
GCU68_03885: ABC transporter substrate-binding protein [K02035]
GCU68_20175: ABC transporter substrate-binding protein [K02035]
GCU68_12015: ABC transporter substrate-binding protein [K02035]
GCU68_12025: ABC transporter substrate-binding protein [K02035]
GCU68_14935: ABC transporter substrate-binding protein [K02035]
GCU68_05925: ABC transporter substrate-binding protein [K02035]
GCU68_15955: peptide ABC transporter substrate-binding protein [K02035]
GCU68_10385: ABC transporter permease subunit [K02033]
GCU68_20170: ABC transporter permease subunit [K02033]
GCU68_05930: ABC transporter permease subunit [K02033]
GCU68_15950: ABC transporter permease subunit [K02033]
GCU68_10380: ABC transporter permease subunit [K02034]
GCU68_20165: ABC transporter permease subunit [K02034]
GCU68_05935: ABC transporter permease subunit [K02034]
GCU68_15945: ABC transporter permease subunit [K02034]
GCU68_10375: ATP-binding cassette domain-containing protein [K02031]
GCU68_20160: ATP-binding cassette domain-containing protein [K02031]
GCU68_05940: ATP-binding cassette domain-containing protein [K02031]
GCU68_15940: ATP-binding cassette domain-containing protein [K02031]
GCU68_15935: ATP-binding cassette domain-containing protein [K02032]
secY (GCU68_16175): preprotein translocase subunit SecY [K03076]
ftsY (GCU68_05260): signal recognition particle-docking protein FtsY [K03110]
GCU68_05130: signal recognition particle protein [K03106; EC 3.6.5.4]

This pathway is Quorum sensing - Natronorubrum aibiense.
KEGG pathway nas02024
Class: Cellular Processes > Cellular community - prokaryotes
